Organism: Arabidopsis halleri

Inferred computationally, by protein orthology, from the curated rice pathway; names of forms and residue numbers follow that pathway's proteins.

Steps (the source gives no order; links and order are inferred where one step's product is used by another):

(1) PIN2 [endosome] PIN2 [plasma membrane]
Inputs: PIN2 (g24141) [endosome]
Outputs: g24141 [plasma membrane]
Activated by: Homologues of VLN2 [cytosol]
Where:
  Homologues of VLN2 = any of VLN2 (g16653), VLN2 (g17230)
Followed by: step 2

(2) Auxin efflux transport (plasma membrane)
Inputs: IAA(-) [cytosol]
Outputs: IAA(-) [periplasmic space]
Enzyme or catalyst: g24141 [plasma membrane]
Where:
  IAA(-) = indole-3-acetate
Follows, from another pathway: Polar auxin transport

Participating genes (3): g16653, g17230, g24141

These steps make up the pathway: Gravity sensing and statolith sedimentation
Plant Reactome R-AHA-9924494; GO: gravitropism (GO:0009630)

Parent pathway: Root gravitropism; Shoot gravitropism: development, growth, and architecture of shoot in response to gravity